plastoquinol-9 biosynthesis I

Organism: Solanum tuberosum
Source: PotatoCyc table of 20230103 (computationally predicted pathway/genome database)

Reactions in order:
1. 3-(4-hydroxyphenyl)pyruvate + dioxygen => CO2 + homogentisate (EC 1.13.11.27; 4-HYDROXYPHENYLPYRUVATE-DIOXYGENASE-RXN)
   enzyme: 4-hydroxyphenylpyruvate dioxygenase, encoded by Soltu.DM.05G016460, Soltu.DM.07G014790
2. all-trans-nonaprenyl diphosphate + homogentisate + H+ => 2-methyl-6-all-trans-nonaprenyl-1,4-benzoquinol + CO2 + diphosphate (EC 2.5.1.117; RXN-2761)
   enzyme: homogentisate solanyltransferase, encoded by Soltu.DM.03G010410, Soltu.DM.04G006140, Soltu.DM.04G018350
3. S-adenosyl-L-methionine + 2-methyl-6-all-trans-nonaprenyl-1,4-benzoquinol => plastoquinol-9 + S-adenosyl-L-homocysteine + H+ (EC 2.1.1.295; RXN-2762)
   enzyme: 2-methyl-6-solanyl-1,4-benzoquinone methyltransferase, encoded by Soltu.DM.03G000310, Soltu.DM.03G000320, Soltu.DM.09G020430

Genes (8): Soltu.DM.05G016460, Soltu.DM.07G014790, Soltu.DM.03G010410, Soltu.DM.04G006140, Soltu.DM.04G018350, Soltu.DM.03G000310, Soltu.DM.03G000320, Soltu.DM.09G020430

Identifier: PWY-1581
Synonyms: plastoquinone biosynthesis I; plastoquinone-9 biosynthesis I; plastoquinol biosynthesis I
Pathway class: Plastoquinol Biosynthesis
Part of: superpathway of plastoquinol biosynthesis
Evidence in the reference record: computational, experimental
References: PMID 11959123, 20400515

Summary (from the reference record of this pathway):
Plastoquinone, like ubiquinone, is a benzoquinone electron carrier. Plastoquinone is a member of the photosynthetic electron transport chain and is also a cofactor involved in the desaturation of phytoene in the synthesis of carotenoid, a photosynthetic pigment. It is found in higher plants, cyanobacteria and red, brown and green algae. Plastoquinone was isolated originally in in 1946 from alfalfa, but was not identified at the time. It was rediscovered in 1959 and its structure described in the same year (see [PMID 7022156]). The pathway for the biosynthesis of plastoquinone in plants starts with 3-(4-hydroxyphenyl)pyruvate, which is converted to homogentisate. homogentisate is a branching point in the formation of plastoquinones and tocopherols. The committed step in plastoquinone biosynthesis is condensation of homogentisate and all-trans-nonaprenyl diphosphate, which is catalyzed by homogentisate solanyltransferase. A different enzyme (homogentisate phytyltransferase) catalyzes the condensation of homogentisate with phytyl diphosphate, the committed step for biosynthesis of tocopherols (see vitamin E biosynthesis (tocopherols)). There is some indication that the pathway for plastoquinone biosynthesis in cyanobacteria may be different than that of plants. Inactivation of the cyanobacterial MONOMER-13901, which catalyzes the conversion of 3-(4-hydroxyphenyl)pyruvate to homogentisate, while abolishing tocopherol biosynthesis, had no effect on the synthesis of plastoquinone [PMID 12123828]. This finding suggests that plastoquinone may be synthesized in cyanobacteria by a different pathway. However, such an alternative pathway has not been described.
